MapMan bin: Protein modification > peptide maturation > endomembrane system > SPP signal peptidase
Species: Ostreococcus lucimarinus
Database: MapMan bin assignment (Mercator4 X4, Ensembl Plants 39)
Identifier: 18.14.1.4
Parent bin: Protein modification > peptide maturation > endomembrane system

Genes assigned to this bin (3):
- OSTLU_31074 (hypothetical protein)
- OSTLU_5032 (predicted protein)
- OSTLU_8510 (predicted protein)
